Pyridoxal 5'-phosphate salvage in Wenxinia saemankumensis

Class: Cofactor metabolism. Proteins placed by automatic annotation (unreviewed entries).

Sub-pathway: pyridoxal 5'-phosphate from pyridoxine 5'-phosphate
Step 1 of 1: pyridoxal 5'-phosphate synthase (EC 1.4.3.5). Genes: pdxH (SAMN05444417_1539, A0A1M6D5Z3)
  pyridoxine 5'-phosphate + O2 = pyridoxal 5'-phosphate + H2O2 [RHEA:15149]
  pyridoxamine 5'-phosphate + O2 + H2O = pyridoxal 5'-phosphate + H2O2 + NH4(+) [RHEA:15817]
